Cell wall > cell wall proteins > expansins > beta-type expansin
Arabidopsis thaliana, MapMan bin assignment (Mercator4 X4, Ensembl Plants 39)

Identifier: 21.4.2.3
Parent bin: Cell wall > cell wall proteins > expansins

Genes assigned to this bin (2):
- EXPB1 (expansin B1)
- EXPB3 (expansin B3)
